NAD(+) biosynthesis in Cebus imitator

Class: Cofactor biosynthesis. Proteins placed by automatic annotation (unreviewed entries).

Sub-pathway: nicotinamide D-ribonucleotide from 5-phospho-alpha-D-ribose 1-diphosphate and nicotinamide
Step 1 of 1: nicotinamide phosphoribosyltransferase (EC 2.4.2.12). Genes: NAMPT (A0A2K5PJH0)
  beta-nicotinamide D-ribonucleotide + diphosphate = 5-phospho-alpha-D-ribose 1-diphosphate + nicotinamide + H(+) [RHEA:16149]

Sub-pathway: nicotinate D-ribonucleotide from nicotinate
Step 1 of 1: nicotinate phosphoribosyltransferase (EC 6.3.4.21). Genes: NAPRT (A0A2K5RJC7)
  5-phospho-alpha-D-ribose 1-diphosphate + nicotinate + ATP + H2O = nicotinate beta-D-ribonucleotide + ADP + phosphate + diphosphate [RHEA:36163]

Sub-pathway: quinolinate from L-kynurenine
Step 1 of 3: kynurenine 3-monooxygenase (EC 1.14.13.9). Genes: KMO (A0A2K5S8Q0)
  L-kynurenine + NADPH + O2 + H(+) = 3-hydroxy-L-kynurenine + NADP(+) + H2O [RHEA:20545]
Step 2 of 3: kynureninase (EC 3.7.1.3). Genes: KYNU (A0A2K5R0B3)
  L-kynurenine + H2O = anthranilate + L-alanine + H(+) [RHEA:16813]
  3-hydroxy-L-kynurenine + H2O = 3-hydroxyanthranilate + L-alanine + H(+) [RHEA:25143]
Step 3 of 3: 3-hydroxyanthranilate 3,4-dioxygenase (EC 1.13.11.6). Genes: HAAO (A0A2K5PVJ5)
  3-hydroxyanthranilate + O2 = (2Z,4Z)-2-amino-3-carboxymuconate 6-semialdehyde [RHEA:17953]

Sub-pathway: nicotinate D-ribonucleotide from quinolinate
Step 1 of 1: nicotinate-nucleotide diphosphorylase (carboxylating) (EC 2.4.2.19). Genes: QPRT (A0A2K5Q4V7)
  nicotinate beta-D-ribonucleotide + CO2 + diphosphate = quinolinate + 5-phospho-alpha-D-ribose 1-diphosphate + 2 H(+) [RHEA:12733]

Sub-pathway: deamido-NAD(+) from nicotinate D-ribonucleotide
Step 1 of 1: nicotinate-nucleotide adenylyltransferase (EC 2.7.7.18); nicotinamide-nucleotide adenylyltransferase (EC 2.7.7.1). Genes: NMNAT1 (A0A2K5PY90), NMNAT2 (A0A2K5QZR3), NMNAT3 (A0A2K5SCF1)
  nicotinate beta-D-ribonucleotide + ATP + H(+) = deamido-NAD(+) + diphosphate [RHEA:22860]
  beta-nicotinamide D-ribonucleotide + ATP + H(+) = diphosphate + NAD(+) [RHEA:21360]

Sub-pathway: NAD(+) from deamido-NAD(+) (L-Gln route)
Step 1 of 1: NAD(+) synthase (glutamine-hydrolyzing) (EC 6.3.5.1). Genes: NADSYN1 (A0A2K5QP76)
  deamido-NAD(+) + L-glutamine + ATP + H2O = L-glutamate + AMP + diphosphate + NAD(+) + H(+) [RHEA:24384]
